Disease: distal myopathy 1
Species: Mus musculus
Database: Rat Genome Database disease ontology annotations
Description: A distal myopathy that is characterized by autosomal dominant inheritance that has material basis in mutation in the MYH7 gene on chromosome 14q11.2.
Identifier: DOID:0070197
Synonyms: distal 1 myopathies; distal myopathy type 1; Gowers disease; Laing distal myopathy; Laing early-onset distal myopathy; MPD1
Parent terms: is a autosomal dominant disease; is a distal myopathy
Evidence codes: ISO sequence orthology

Genes annotated directly (2):
- Myh7 (myosin, heavy polypeptide 7, cardiac muscle, beta): ISO from OMIM; ISO from ClinVar PMID:10563488
- Myh6 (myosin, heavy polypeptide 6, cardiac muscle, alpha): ISO from ClinVar PMID:25741868
